L-tryptophan biosynthesis in Cellulosilyticum lentocellum DSM 5427

Class: Amino-acid biosynthesis. Proteins placed by automatic annotation (unreviewed entries).

Sub-pathway: L-tryptophan from chorismate
Step 1 of 5: anthranilate synthase (EC 4.1.3.27). Genes: trpE (Clole_0701, F2JNT6)
  chorismate + L-glutamine = anthranilate + pyruvate + L-glutamate + H(+) [RHEA:21732]
Step 2 of 5: anthranilate phosphoribosyltransferase (EC 2.4.2.18). Genes: trpD (Clole_0703, F2JNT8)
  N-(5-phospho-beta-D-ribosyl)anthranilate + diphosphate = 5-phospho-alpha-D-ribose 1-diphosphate + anthranilate [RHEA:11768]
Step 3 of 5: phosphoribosylanthranilate isomerase (EC 5.3.1.24). Genes: trpF (Clole_0705, F2JNU0)
  N-(5-phospho-beta-D-ribosyl)anthranilate = 1-(2-carboxyphenylamino)-1-deoxy-D-ribulose 5-phosphate [RHEA:21540]
Step 4 of 5: indole-3-glycerol-phosphate synthase (EC 4.1.1.48). Genes: trpC (Clole_0704, F2JNT9)
  1-(2-carboxyphenylamino)-1-deoxy-D-ribulose 5-phosphate + H(+) = (1S,2R)-1-C-(indol-3-yl)glycerol 3-phosphate + CO2 + H2O [RHEA:23476]
Step 5 of 5: tryptophan synthase (EC 4.2.1.20). Genes: trpB (Clole_3906, F2JJJ0), trpB (Clole_0706, F2JNU1), trpA (Clole_0707, F2JNU2)
  (1S,2R)-1-C-(indol-3-yl)glycerol 3-phosphate + L-serine = D-glyceraldehyde 3-phosphate + L-tryptophan + H2O [RHEA:10532]
